EMBL GEMs Legionella drozanskii LLAP 1 ATCC 700990: Pyrimidine metabolism
Organism: Legionella drozanskii LLAP 1 ATCC 700990
4 reactions and 3 genes.
The model file names no subsystems; reactions are grouped by the subsystem or pathway that their identifiers have in BiGG, VMH, KEGG or MetaCyc, so a group may be only a fragment of its pathway.

1. DCTP deaminase (DCTPD2), EC 3.5.4.13
   CTP + H+ + H2O => Ammonium + UTP  (cytosol)
   Genes: WP_058497057.1

2. Nucleoside-triphosphatase (UTP) (NTP7), EC 3.6.1.5
   H2O + UTP => H+ + Phosphate + UDP  (cytosol)
   Genes: WP_058497360.1

3. ITP:cytidine 5'-phosphotransferase (ITCY), EC 2.7.1.48
   Cytidine + ITP => CMP + H+ + IDP  (cytosol)
   Genes: WP_058496490.1

4. Uridine kinase (ITP:Uridine) (URIK3), EC 2.7.1.48
   ITP + Uridine => H+ + IDP + UMP  (cytosol)
   Genes: WP_058496490.1